Organism: Citrus clementina
Source: MapMan bin assignment (PLAZA 5.0)

Genes assigned to this bin (1):
- LOC18044304 (putative ribosomal large subunit pseudouridine synthase SVR1, chloroplastic)

MapMan bin: Protein biosynthesis > ribosome biogenesis > rRNA biosynthesis > post-transcriptional rRNA modification > pseudouridylation > rRNA pseudouridine synthase (RsuA)
Identifier: 17.1.1.2.2.2
Parent bin: Protein biosynthesis > ribosome biogenesis > rRNA biosynthesis > post-transcriptional rRNA modification > pseudouridylation
